EMBL GEMs Acidiphilium multivorum AIU301: Citric Acid Cycle
Organism: Acidiphilium multivorum AIU301
10 reactions and 10 genes.
The model file names no subsystems; reactions are grouped by the subsystem or pathway that their identifiers have in BiGG, VMH, KEGG or MetaCyc, so a group may be only a fragment of its pathway.

1. Oxoglutarate dehydrogenase (dihydrolipoamide S-succinyltransferase) (AKGDb), EC 2.3.1.61
   CoA + S Succinyldihydrolipoamide => Succinyl-CoA + Dihydrolipoamide  (cytosol)
   Genes: WP_013640119.1

2. Succinyl-CoA synthetase (ADP-forming) (SUCOAS), EC 6.2.1.5
   ATP + CoA + Succinate <=> ADP + Phosphate + Succinyl-CoA  (cytosol)
   Genes: WP_007422249.1 and WP_011942380.1

3. Fumarase (FUM), EC 4.2.1.2
   Fumarate + H2O <=> L-Malate  (cytosol)
   Genes: WP_013639955.1 or WP_013640015.1

4. Malate dehydrogenase (MDH), EC 1.1.1.37
   L-Malate + NAD+ <=> H+ + NADH + Oxaloacetate  (cytosol)
   Genes: WP_007422513.1

5. Citrate synthase (CS), EC 2.3.3.3
   Acetyl-CoA + H2O + Oxaloacetate => Citrate + CoA + H+  (cytosol)
   Genes: WP_007422930.1

6. Aconitase (ACONT), EC 4.2.1.3
   Citrate <=> Isocitrate  (cytosol)
   Genes: WP_013639258.1

7. Aconitase (half-reaction B, Isocitrate hydro-lyase) (ACONTb), EC 4.2.1.3
   Cis-Aconitate + H2O <=> Isocitrate  (cytosol)
   Genes: WP_013639258.1

8. Isocitrate dehydrogenase (NADP) (ICDHyr), EC 1.1.1.42
   Isocitrate + NADP+ <=> 2-Oxoglutarate + CO2 + NADPH  (cytosol)
   Genes: WP_007423101.1

9. Aconitase (half-reaction A, Citrate hydro-lyase) (ACONTa), EC 4.2.1.3
   Citrate <=> Cis-Aconitate + H2O  (cytosol)
   Genes: WP_013639258.1

10. Citrate lyase (CITL), EC 4.1.3.6
   Citrate => Acetate + Oxaloacetate  (cytosol)
   Genes: WP_011942420.1